Organism: Micromonospora inyonensis. Proteins placed by automatic annotation (unreviewed entries).

Sub-pathway: N-formimidoyl-L-glutamate from L-histidine
Step 1 of 3: histidine ammonia-lyase (EC 4.3.1.3). Genes: GA0074694_2780 (A0A1C6RR57), GA0074694_4120 (A0A1C6S6E7)
  L-histidine = trans-urocanate + NH4(+) [RHEA:21232]
Step 2 of 3: urocanate hydratase (EC 4.2.1.49). Genes: hutU (GA0074694_2784, A0A1C6RRB9)
  4-imidazolone-5-propanoate = trans-urocanate + H2O [RHEA:13101]
Step 3 of 3: imidazolonepropionase (EC 3.5.2.7). Genes: hutI (GA0074694_4133, A0A1C6S767)
  4-imidazolone-5-propanoate + H2O = N-formimidoyl-L-glutamate [RHEA:23660]

Pathway: L-histidine degradation into L-glutamate (amino-acid degradation) in Micromonospora inyonensis.
